Organism: Leersia perrieri

Inferred computationally, by protein orthology, from the curated rice pathway; names of forms and residue numbers follow that pathway's proteins.

Steps in order:

Step 1. Methionine adenosyltransferase
Equation: L-Met + ATP + H2O => AdoMet + Pi + PPi
Location: cytosol
Enzyme or catalyst: S-adenosylmethionine synthetases, methionine adenosyltransferase activity (EC 2.5.1.6)
Where:
  L-Met = L-methionine zwitterion
  AdoMet = S-adenosyl-L-methionine zwitterion
  S-adenosylmethionine synthetases = any of LPERR05G02190, LPERR01G11200, LPERR01G12330
Follows, from another pathway: 5-methyltetrahydropteroyltriglutamate--homocysteine S-methyltransferase
Leads to: step 2

Step 2. 1-aminocyclopropane-1-carboxylate synthase
Equation: AdoMet => 5'-methylthioadenosine + 1-aminocyclopropane-1-carboxylate
Location: cytosol
Enzyme or catalyst: aminocyclopropane carboxylate synthetase, 1-aminocyclopropane-1-carboxylate synthase activity (EC 4.4.1.14)
Where:
  5'-methylthioadenosine = 5'-S-methyl-5'-thioadenosine
  1-aminocyclopropane-1-carboxylate = 1-aminocyclopropanecarboxylic acid
  aminocyclopropane carboxylate synthetase = any of LPERR04G18410, LPERR01G05650, LPERR05G05270, LPERR05G09250, LPERR03G27350
Leads to: step 3
Leads on, in another pathway, to: 1-aminocyclopropane-1-carboxylate oxidase

Step 3. Methylthioadenosine nucleosidase
Equation: 5'-methylthioadenosine + H2O => 5-methylthioribose + Ade
Location: cytosol
Enzyme or catalyst: LPERR06G00620, methylthioadenosine nucleosidase activity (EC 3.2.2.16)
Where:
  5-methylthioribose = S-methyl-5-thio-D-ribose
  Ade = adenine
Leads to: step 4

Step 4. 5-methylthioribose kinase
Equation: ATP + 5-methylthioribose => ADP + 5-methylthioribose-1-phosphate
Location: cytosol
Enzyme or catalyst: LPERR04G24520, S-methyl-5-thioribose kinase activity (EC 2.7.1.100)
Where:
  5-methylthioribose-1-phosphate = S-methyl-5-thio-alpha-D-ribose 1-phosphate
Leads to: step 5

Step 5. 5-methylthioribose-1-phosphate isomerase
Equation: 5-methylthioribose-1-phosphate => 5-methylthioribulose-1-phosphate
Location: cytosol
Enzyme or catalyst: Homologues of methylthioribose-1-phosphate isomerase (LOC_OS11G11050.1), S-methyl-5-thioribose-1-phosphate isomerase activity (EC 5.3.1.23)
Where:
  5-methylthioribulose-1-phosphate = S-methyl-5-thio-D-ribulose 1-phosphate
  Homologues of methylthioribose-1-phosphate isomerase (LOC_OS11G11050.1) = any of LPERR01G12740, LPERR11G06200

Members (12): LPERR01G05650, LPERR01G11200, LPERR01G12330, LPERR01G12740, LPERR03G27350, LPERR04G18410, LPERR04G24520, LPERR05G02190, LPERR05G05270, LPERR05G09250, LPERR06G00620, LPERR11G06200

Name of the pathway: Methionine salvage pathway
Plant Reactome R-LPE-1119624; GO: L-methionine salvage (GO:0071267)

Parent pathway: Amino acid metabolism